A KEGG organism pathway
Organism: Oxynema aestuarii (Prokaryotes > Bacteria > Cyanobacteriota > Oxynema)
Genes are placed on KEGG's reference pathway by orthology. The organism may not use every step.

Reaction sequence 1 (genes listed for only part of it)
1. 5-Phospho-alpha-D-ribose 1-diphosphate <=> 1-(5-Phospho-D-ribosyl)-ATP. 1-(5-Phospho-D-ribosyl)-ATP + Diphosphate <=> ATP + 5-Phospho-alpha-D-ribose 1-diphosphate (R01071, EC 2.4.2.17). Catalysed by ATP phosphoribosyltransferase: HCG48_03780; ATP phosphoribosyltransferase regulatory subunit: HCG48_10650.
2. 1-(5-Phospho-D-ribosyl)-ATP => Phosphoribosyl-AMP. 1-(5-Phospho-D-ribosyl)-ATP + H2O <=> Phosphoribosyl-AMP + Diphosphate (R04035, EC 3.6.1.31). Catalysed by phosphoribosyl-AMP cyclohydrolase / phosphoribosyl-ATP pyrophosphohydrolase: HCG48_16100.
3. Phosphoribosyl-AMP => 5-(5-Phospho-D-ribosylaminoformimino)-1-(5-phosphoribosyl)-imidazole-4-carboxamide. Phosphoribosyl-AMP + H2O <=> 5-(5-Phospho-D-ribosylaminoformimino)-1-(5-phosphoribosyl)-imidazole-4-carboxamide (R04037, EC 3.5.4.19). Catalysed by phosphoribosyl-AMP cyclohydrolase / phosphoribosyl-ATP pyrophosphohydrolase: HCG48_16100.
4. 5-(5-Phospho-D-ribosylaminoformimino)-1-(5-phosphoribosyl)-imidazole-4-carboxamide <=> N-(5'-Phospho-D-1'-ribulosylformimino)-5-amino-1-(5''-phospho-D-ribosyl)-4-imidazolecarboxamide (R04640, EC 5.3.1.16). Catalysed by phosphoribosylformimino-5-aminoimidazole carboxamide ribotide isomerase: hisA (HCG48_21585).
5. N-(5'-Phospho-D-1'-ribulosylformimino)-5-amino-1-(5''-phospho-D-ribosyl)-4-imidazolecarboxamide => D-erythro-1-(Imidazol-4-yl)glycerol 3-phosphate. N-(5'-Phospho-D-1'-ribulosylformimino)-5-amino-1-(5''-phospho-D-ribosyl)-4-imidazolecarboxamide + L-Glutamine <=> D-erythro-1-(Imidazol-4-yl)glycerol 3-phosphate + 1-(5'-Phosphoribosyl)-5-amino-4-imidazolecarboxamide + L-Glutamate (R04558, EC 4.3.2.10). Catalysed by imidazole glycerol-phosphate synthase subunit HisF: hisF (HCG48_03620); imidazole glycerol-phosphate synthase subunit HisH: hisH (HCG48_06265).
6. D-erythro-1-(Imidazol-4-yl)glycerol 3-phosphate => 3-(Imidazol-4-yl)-2-oxopropyl phosphate. D-erythro-1-(Imidazol-4-yl)glycerol 3-phosphate <=> 3-(Imidazol-4-yl)-2-oxopropyl phosphate + H2O (R03457, EC 4.2.1.19). Catalysed by imidazoleglycerol-phosphate dehydratase: hisB (HCG48_19810).
7. 3-(Imidazol-4-yl)-2-oxopropyl phosphate <=> L-Histidinol phosphate. L-Histidinol phosphate + 2-Oxoglutarate <=> 3-(Imidazol-4-yl)-2-oxopropyl phosphate + L-Glutamate (R03243, EC 2.6.1.9). Catalysed by histidinol-phosphate aminotransferase: HCG48_24385.
8. L-Histidinol phosphate => L-Histidinol. Reaction R03013. No gene is listed for this step.
9. L-Histidinol => L-Histidinal. L-Histidinol + NAD+ <=> L-Histidinal + NADH + H+ (R03012, EC 1.1.1.23). Catalysed by histidinol dehydrogenase: hisD (HCG48_20195).
10. L-Histidinal => L-Histidine. L-Histidinal + H2O + NAD+ <=> L-Histidine + NADH + H+ (R01163, EC 1.1.1.23). Catalysed by histidinol dehydrogenase: hisD.

Further reactions
L-Histidine => Hercynine. L-Histidine + 3 S-Adenosyl-L-methionine + H+ <=> Hercynine + 3 S-Adenosyl-L-homocysteine (R01169, EC 2.1.1.44). Catalysed by L-histidine Nalpha-methyltransferase: egtD (HCG48_02440).
Imidazole-4-acetaldehyde => Imidazole-4-acetate. Imidazole-4-acetaldehyde + NAD+ + H2O <=> Imidazole-4-acetate + NADH + H+ (R04065, EC 1.2.1.3). Catalysed by aldehyde dehydrogenase (NAD+): HCG48_01405.

This pathway is Histidine metabolism - Oxynema aestuarii.
KEGG pathway oxy00340
Class: Metabolism > Amino acid metabolism
